LPS core biosynthesis in Paludisphaera borealis

Class: Bacterial outer membrane biogenesis. Proteins placed by automatic annotation (unreviewed entries).

Member: lipid IVA 3-deoxy-D-manno-octulosonic acid transferase (EC 2.4.99.12). Genes: BSF38_00775 (A0A1U7CKE6)
  lipid IVA (E. coli) + CMP-3-deoxy-beta-D-manno-octulosonate = alpha-Kdo-(2->6)-lipid IVA (E. coli) + CMP + H(+) [RHEA:28066]
